beta-Lactam resistance - Halarcobacter ebronensis
KEGG pathway hebr01501
Organism: Halarcobacter ebronensis (Prokaryotes > Bacteria > Campylobacterota > Halarcobacter)
The steps and any description are KEGG's general ones. This genome's genes are matched to them by orthology.
Class: Human Diseases > Drug resistance: antimicrobial

Interactions and regulation (reference wiring, genes placed by orthology)
* AEBR_2205 [bla2] inhibits beta-Lactam antibiotics.
* beta-Lactam antibiotics inhibits pbpA, mrdA, ftsI and the complex of AEBR_0232 [acrB]/AEBR_0338 [acrB] + AEBR_0233 [acrA]/AEBR_0337 [acrA] + AEBR_0336 [tolC] group (AEBR_0336 [tolC], AEBR_1593 [tolC], AEBR_1791 [tolC], AEBR_2658 [tolC], AEBR_2715 [tolC], AEBR_0231 [oprM], AEBR_1078 [oprM]).

Genes
* AEBR_0233: RND family efflux system, membrane fusion protein [K03585]
* AEBR_0337: RND family efflux system, membrane fusion protein [K03585]
* AEBR_0232: RND family efflux system, inner membrane transporter, AcrB family [K18138]
* AEBR_0338: RND family efflux system, inner membrane transporter, AcrB family [K18138]
* AEBR_0231: RND family efflux system, outer membrane channel protein, TolC family [K18139]
* AEBR_1078: putative fusaric acid resistance efflux pump, outer membrane protein [K18139]
* AEBR_0336: RND family efflux system, outer membrane channel protein, TolC family [K12340]
* AEBR_1593: RND family efflux system, outer membrane channel protein, TolC family [K12340]
* AEBR_1791: RND family efflux system, outer membrane channel protein, TolC family [K12340]
* AEBR_2658: RND family efflux system, outer membrane channel protein, TolC family [K12340]
* AEBR_2715: outer membrane efflux protein, TolC family [K12340]
* pbpA (AEBR_2537): penicillin-binding protein 1A [K05366; EC 2.4.99.28, 3.4.16.4]
* mrdA (AEBR_1787): penicillin-binding protein 2 [K05515; EC 3.4.16.4]
* ftsI (AEBR_2547): cell division protein FtsI / penicillin-binding protein [K03587; EC 3.4.16.4]
* AEBR_2205: MBL fold metallohydrolase [K17837; EC 3.5.2.6]
